Organism: Sphingobium fluviale. Proteins placed by automatic annotation (unreviewed entries).

Sub-pathway: UDP from UMP (UMPK route)
Step 1 of 1: UMP kinase (EC 2.7.4.22). Genes: pyrH (EQG66_01580, A0A4Q1KM85)
  UMP + ATP = UDP + ADP [RHEA:24400]

Sub-pathway: CTP from UDP
Step 2 of 2: CTP synthase (glutamine hydrolyzing) (EC 6.3.4.2). Genes: pyrG (EQG66_05615, A0A4Q1KKR6)
  UTP + L-glutamine + ATP + H2O = CTP + L-glutamate + ADP + phosphate + 2 H(+) [RHEA:26426]
  L-glutamine + H2O = L-glutamate + NH4(+) [RHEA:15889]
  UTP + NH4(+) + ATP = CTP + ADP + phosphate + 2 H(+) [RHEA:16597]

Pathway: CTP biosynthesis via de novo pathway (pyrimidine metabolism) in Sphingobium fluviale.
